Fructose and mannose metabolism - Croceibacter atlanticus
KEGG pathway cat00051
Organism: Croceibacter atlanticus (Prokaryotes > Bacteria > Bacteroidota > Croceibacter)
The steps and any description are KEGG's general ones. This genome's genes are matched to them by orthology.
Class: Metabolism > Carbohydrate metabolism

GDP-Man biosynthesis, Fru-6P => GDP-Man (module M01000, complete in this genome)
1) D-Fructose 6-phosphate <=> D-Mannose 6-phosphate. D-Mannose 6-phosphate <=> D-Fructose 6-phosphate (R00772, EC 5.3.1.8). Catalysed by mannose-6-phosphate isomerase: CA2559_12883.
2) D-Mannose 6-phosphate <=> D-Mannose 1-phosphate (R01818, EC 5.4.2.8). Catalysed by phosphomannomutase: CA2559_08836.
3) D-Mannose 1-phosphate => GDP-mannose. GTP + D-Mannose 1-phosphate <=> Diphosphate + GDP-mannose (R00885, EC 2.7.7.13). Catalysed by mannose-1-phosphate guanylyltransferase: CA2559_05435.

GDP-L-Fuc biosynthesis, GDP-Man => GDP-L-Fuc (module M01016, complete in this genome)
1) GDP-mannose => GDP-4-dehydro-6-deoxy-D-mannose. GDP-mannose <=> GDP-4-dehydro-6-deoxy-D-mannose + H2O (R00888, EC 4.2.1.47). Catalysed by GDPmannose 4,6-dehydratase: CA2559_02910.
2) GDP-4-dehydro-6-deoxy-D-mannose => GDP-L-fucose. GDP-L-fucose + NADP+ <=> GDP-4-dehydro-6-deoxy-D-mannose + NADPH + H+ (R05692, EC 1.1.1.271). Catalysed by GDP-L-fucose synthase: CA2559_02915.

Further reactions
  D-Fructose => D-Fructose 6-phosphate. ATP + D-Fructose <=> ADP + D-Fructose 6-phosphate (R00760, EC 2.7.1.4). Catalysed by fructokinase: CA2559_01230.
  D-Fructose 6-phosphate => D-Fructose 1,6-bisphosphate. ATP + D-Fructose 6-phosphate <=> ADP + D-Fructose 1,6-bisphosphate (R00756, EC 2.7.1.11). Catalysed by 6-phosphofructokinase 1: CA2559_05110.
  D-Fructose 1,6-bisphosphate => D-Fructose 6-phosphate. D-Fructose 1,6-bisphosphate + H2O <=> D-Fructose 6-phosphate + Orthophosphate (R00762, EC 3.1.3.11). Catalysed by fructose-1,6-bisphosphatase I: CA2559_02300.
  D-Fructose 1,6-bisphosphate <=> D-Glyceraldehyde 3-phosphate. D-Fructose 1,6-bisphosphate <=> Glycerone phosphate + D-Glyceraldehyde 3-phosphate (R01068, EC 4.1.2.13). Catalysed by fructose-bisphosphate aldolase, class II: CA2559_12268.
  D-Glyceraldehyde 3-phosphate <=> Glycerone phosphate (R01015, EC 5.3.1.1). Catalysed by triosephosphate isomerase (TIM): CA2559_13483.
  D-Fructose 1-phosphate <=> Glycerone phosphate + D-Glyceraldehyde (R02568, EC 4.1.2.13). Catalysed by fructose-bisphosphate aldolase, class II: CA2559_12268.
  D-Allose 6-phosphate <=> D-Allulose 6-phosphate (R09030, EC 5.3.1.6). Catalysed by ribose 5-phosphate isomerase B: CA2559_03435.

Modules complete in this genome
  GDP-L-Fuc biosynthesis, GDP-Man => GDP-L-Fuc (M01016)
  GDP-Man biosynthesis, Fru-6P => GDP-Man (M01000)
